L-valine degradation in Janthinobacterium tructae

Class: Amino-acid degradation. Proteins placed by automatic annotation (unreviewed entries).

Member: 3-hydroxyisobutyrate dehydrogenase (EC 1.1.1.31). Genes: mmsB (FJQ89_01310, A0A4Y6R9R6), mmsB (FJQ89_16370, A0A4Y6RHS2)
  3-hydroxy-2-methylpropanoate + NAD(+) = 2-methyl-3-oxopropanoate + NADH + H(+) [RHEA:17681]
